Pathway: Virion - Adenovirus - Rhinopithecus roxellana (golden snub-nosed monkey)
KEGG pathway rro03267
Organism: Rhinopithecus roxellana (golden snub-nosed monkey) (Eukaryotes > Animals > Mammals > Primates)
The steps and any description are KEGG's general ones. This genome's genes are matched to them by orthology.
Class: Genetic Information Processing > Information processing in viruses

[Genes]
- CD46 (104664177): membrane cofactor protein isoform X1 [K04007]
- CD80 (104657616): T-lymphocyte activation antigen CD80 [K05412]
- CD86 (104667916): T-lymphocyte activation antigen CD86 isoform X1 [K05413]
- CXADR (104673918): coxsackievirus and adenovirus receptor isoform X1 [K06788]
